N(7)-methylguanine-tRNA biosynthesis in Saccharicrinis fermentans DSM 9555 = JCM 21142

Class: tRNA modification. Proteins placed by automatic annotation (unreviewed entries).

Member: tRNA (guanine(46)-N(7))-methyltransferase (EC 2.1.1.33). Genes: trmB (JCM21142_41462, W7Y429)
  guanosine(46) in tRNA + S-adenosyl-L-methionine = N(7)-methylguanosine(46) in tRNA + S-adenosyl-L-homocysteine [RHEA:42708]
